MapMan bin: Secondary metabolism > phenolics > flavonoid biosynthesis > anthocyanidins > dihydroflavonol 4-reductase
Species: Cenchrus purpureus
Database: MapMan bin assignment (PLAZA 5.0)
Identifier: 9.2.2.10.1
Parent bin: Secondary metabolism > phenolics > flavonoid biosynthesis > anthocyanidins

Genes assigned to this bin (2):
- GWHGAORA032309
- GWHGAORA044060
